Gut microbiome atlas model msp_0717: Peptidoglycan biosynthesis
Organism: unclassified Ruminococcus (metagenomic species pangenome msp_0717)
9 reactions.
The model file names no subsystems; reactions are grouped by the subsystem or pathway that their identifiers have in BiGG, VMH, KEGG or MetaCyc, so a group may be only a fragment of its pathway.

1. UDP-N-acetylmuramoyl-L-alanyl-D-glutamyl-L-lysine:alanyl-D-alanine (rxn03140), EC 6.3.2.10
   ATP + Ala-Ala + UDP-N-acetylmuramoyl-L-alanyl-D-glutamyl-L-lysine -> ADP + Phosphate + H+ + UDP-N-acetylmuramoyl-L-alanyl-D-glutamyl-L-lysyl-D-alanyl-D-alanine  (cytosol)

2. UDP-N-acetylmuramoyl-L-alanyl-D-glutamyl-L-lysine:alanyl-D-alanine (rxn03141), EC 6.3.2.10
   ATP + Ala-Ala + UDP-N-acetylmuramoyl-L-alanyl-gamma-D-glutamyl-L-lysine -> ADP + Phosphate + H+ + UDPMurAc(oyl-L-Ala-D-gamma-Glu-L-Lys-D-Ala-D-Ala)  (cytosol)

3. UDPMurAc(oyl-L-Ala-D-gamma-Glu-L-Lys-D-Ala-D-Ala):undecaprenyl- (rxn03903), EC 2.7.8.13
   Undecaprenylphosphate + UDPMurAc(oyl-L-Ala-D-gamma-Glu-L-Lys-D-Ala-D-Ala) <-> UMP + MurAc(oyl-L-Ala-D-gamma-Glu-L-Lys-D-Ala-D-Ala)-diphospho- undecaprenol  (cytosol)

4. UDPMurAc(oyl-L-Ala-D-gamma-Glu-L-Lys-D-Ala-D-Ala):undecaprenyl- (rxn03904), EC 2.7.8.13
   Undecaprenylphosphate + UDP-N-acetylmuramoyl-L-alanyl-D-glutamyl-6-carboxy-L-lysyl-D-alanyl- D-alanine <-> UMP + Undecaprenyl-diphospho-N-acetylmuramoyl-L-alanyl-D-glutamyl-meso-2-6-diaminopimeloyl-D-alanyl-D-alanine  (cytosol)

5. UDP-N-acetylglucosamine-N-acetylmuramyl-(pentapeptide)pyrophosphoryl-undecaprenol N-acetylglucosamine transferase (rxn03408), EC 2.4.1.227
   UDP-N-acetylglucosamine + Undecaprenyl-diphospho-N-acetylmuramoyl-L-alanyl-D-glutamyl-meso-2-6-diaminopimeloyl-D-alanyl-D-alanine <-> UDP + Undecaprenyl-diphospho-N-acetylmuramoyl--N-acetylglucosamine-L-ala-D-glu-meso-2-6-diaminopimeloyl-D-ala-D-ala  (cytosol)

6. UDP-N-acetylglucosamine-N-acetylmuramyl-(pentapeptide)pyrophosphoryl-undecaprenol N-acetylglucosamine transferase (rxn03933), EC 2.4.1.227
   UDP-N-acetylglucosamine + MurAc(oyl-L-Ala-D-gamma-Glu-L-Lys-D-Ala-D-Ala)-diphospho- undecaprenol <-> UDP + Undecaprenyl-diphospho-N-acetylmuramoyl-(N-acetylglucosamine)-L-alanyl-gamma-D-glutamyl-L-lysyl-D-alanyl-D-alanine  (cytosol)

7. Undecaprenyl-diphospho-N-acetylmuramoyl-(N-acetylglucosamine)- (rxn03407), EC 6.3.1.2
   ATP + NH3 + Undecaprenyl-diphospho-N-acetylmuramoyl-(N-acetylglucosamine)-L-alanyl-gamma-D-glutamyl-L-lysyl-D-alanyl-D-alanine -> ADP + Phosphate + H+ + Undecaprenyl-diphospho-N-acetylmuramoyl-(N-acetylglucosamine)-L-alanyl-D-isoglutaminyl-L-lysyl-D-alanyl-D-alanine  (cytosol)

8. ATP:undecaprenol phosphotransferase (rxn03900), EC 2.7.1.66
   ATP + Undecaprenol -> ADP + Undecaprenylphosphate  (cytosol)

9. Undecaprenyl-diphosphate phosphohydrolase (rxn03901), EC 3.6.1.27
   H2O + Bactoprenyl diphosphate -> Phosphate + H+ + Undecaprenylphosphate  (cytosol)